NAD biosynthesis in Lederbergia lenta NCTC4824

Genome GCF_900478165.1 (Bacilli); 9 of 9 orthologous groups present.

- NadB, Aspartate oxidase (COG0029; EC 1.4.3.16): DQN84_RS10700 (WP_082788599.1, 530 aa)
  L-aspartate + O2 = iminosuccinate + H2O2
- NadA, Quinolinate synthase (COG0379; EC 2.5.1.72): DQN84_RS10690 (WP_169800026.1, 361 aa)
  iminosuccinate + dihydroxyacetone phosphate = quinolinate + phosphate + 2 H2O + H(+)
- NadC, Nicotinate-nucleotide pyrophosphorylase (COG0157; EC 2.4.2.19): DQN84_RS10695 (WP_066138455.1, 283 aa)
  nicotinate beta-D-ribonucleotide + CO2 + diphosphate = quinolinate + 5-phospho-alpha-D-ribose 1-diphosphate + 2 H(+)
- PncB, Nicotinate phosphoribosyltransferase (COG1488; EC 6.3.4.21): DQN84_RS04315 (WP_066144941.1, 492 aa)
  5-phospho-alpha-D-ribose 1-diphosphate + nicotinate + ATP + H2O = nicotinate beta-D-ribonucleotide + ADP + phosphate + diphosphate
- NadD, Nicotinate mononucleotide adenylyltransferase (COG1057; EC 2.7.7.18): DQN84_RS07905 (WP_066137333.1, 189 aa)
  nicotinate beta-D-ribonucleotide + ATP + H(+) = deamido-NAD(+) + diphosphate
- NadE, NAD+ synthase (COG0171; EC 6.3.1.5): DQN84_RS04320 (WP_066144939.1, 275 aa)
  deamido-NAD(+) + NH4(+) + ATP = AMP + diphosphate + NAD(+) + H(+)
- NadR, Nicotinamide mononucleotide adenylyltransferase (COG1056; EC 2.7.7.1): DQN84_RS17010 (WP_066141652.1, 339 aa)
  beta-nicotinamide D-ribonucleotide + ATP + H(+) = diphosphate + NAD(+)
- PncC, Nicotinamide mononucleotide deamidase (COG1546; EC 3.5.1.42): DQN84_RS12575 (WP_066139470.1, 413 aa)
  beta-nicotinamide D-ribonucleotide + H2O = nicotinate beta-D-ribonucleotide + NH4(+)
- NadR3, Ribosylnicotinamide kinase (COG3172; EC 2.7.1.22): DQN84_RS17010 (WP_066141652.1, 339 aa)
  beta-nicotinamide D-riboside + ATP = beta-nicotinamide D-ribonucleotide + ADP + H(+)
